Organism: Paenibacillus macerans. Proteins placed by automatic annotation (unreviewed entries).

Sub-pathway: phosphatidylglycerol from CDP-diacylglycerol
Step 1 of 2: CDP-diacylglycerol--glycerol-3-phosphate 1-phosphatidyltransferase (EC 2.7.8.5). Genes: pgsA (DJ90_2606, A0A090ZFQ5)
  a CDP-1,2-diacyl-sn-glycerol + sn-glycerol 3-phosphate = a 1,2-diacyl-sn-glycero-3-phospho-(1'-sn-glycero-3'-phosphate) + CMP + H(+) [RHEA:12593]

Pathway: phosphatidylglycerol biosynthesis (phospholipid metabolism) in Paenibacillus macerans.
